FMN biosynthesis in Methanomethylovorans hollandica DSM 15978

Class: Cofactor biosynthesis. Proteins placed by automatic annotation (unreviewed entries).

Sub-pathway: FMN from riboflavin (CTP route)
Step 1 of 1: CTP-dependent riboflavin kinase (EC 2.7.1.161). Genes: ribK (Metho_0115, U3GK80)
  riboflavin + CTP = CDP + FMN + H(+) [RHEA:25021]
